Organism: Agrococcus carbonis. Proteins placed by automatic annotation (unreviewed entries).

Sub-pathway: chorismate from D-erythrose 4-phosphate and phosphoenolpyruvate
Step 1 of 7: 3-deoxy-7-phosphoheptulonate synthase (EC 2.5.1.54). Genes: SAMN04489719_2512 (A0A1H1SVZ6)
  D-erythrose 4-phosphate + phosphoenolpyruvate + H2O = 7-phospho-2-dehydro-3-deoxy-D-arabino-heptonate + phosphate [RHEA:14717]
Step 2 of 7: 3-dehydroquinate synthase (EC 4.2.3.4). Genes: aroB (SAMN04489719_0249, A0A1H1KY46)
  7-phospho-2-dehydro-3-deoxy-D-arabino-heptonate = 3-dehydroquinate + phosphate [RHEA:21968]
Step 3 of 7: 3-dehydroquinate dehydratase (EC 4.2.1.10). Genes: aroQ (SAMN04489719_0247, A0A1H1KYG1)
  3-dehydroquinate = 3-dehydroshikimate + H2O [RHEA:21096]
Step 4 of 7: shikimate dehydrogenase (NADP(+)) (EC 1.1.1.25). Genes: SAMN04489719_0252 (A0A1H1KYJ6)
  shikimate + NADP(+) = 3-dehydroshikimate + NADPH + H(+) [RHEA:17737]
Step 5 of 7: shikimate kinase (EC 2.7.1.71). Genes: aroK (SAMN04489719_0250, A0A1H1KZG0)
  shikimate + ATP = 3-phosphoshikimate + ADP + H(+) [RHEA:13121]
Step 6 of 7: 3-phosphoshikimate 1-carboxyvinyltransferase (EC 2.5.1.19). Genes: aroA (SAMN04489719_0544, A0A1H1LF76)
  3-phosphoshikimate + phosphoenolpyruvate = 5-O-(1-carboxyvinyl)-3-phosphoshikimate + phosphate [RHEA:21256]
Step 7 of 7: chorismate synthase (EC 4.2.3.5). Genes: aroC (SAMN04489719_0251, A0A1H1KZ83)
  5-O-(1-carboxyvinyl)-3-phosphoshikimate = chorismate + phosphate [RHEA:21020]

Pathway: chorismate biosynthesis (metabolic intermediate biosynthesis) in Agrococcus carbonis.
